Organism: Helicobacter pylori 26695, genome GCF_000307795.1 (Campylobacterota); 7 of 16 orthologous groups of one pathway present.

- RpoA, DNA-directed RNA polymerase, alpha subunit/40 kD subunit (COG0202): C694_RS06670 (WP_000864547.1, 344 aa)
- RpoB, DNA-directed RNA polymerase, beta subunit/140 kD subunit (COG0085): C694_RS06155 (WP_000037869.1, 2890 aa)
- RpoC, DNA-directed RNA polymerase, beta' subunit/160 kD subunit (COG0086): C694_RS06155 (WP_000037869.1, 2890 aa)
- RpoD, DNA-directed RNA polymerase, sigma subunit (sigma70/sigma32) (COG0568): C694_RS00465 (WP_161595577.1, 680 aa)
- RpoN, DNA-directed RNA polymerase specialized sigma subunit, sigma54 homolog (COG1508): C694_RS03640 (WP_000996418.1, 414 aa)
- RpoZ, DNA-directed RNA polymerase, subunit K/omega (COG1758): C694_RS03950 (WP_000712202.1, 74 aa)
- FliA, DNA-directed RNA polymerase specialized sigma subunit (COG1191): C694_RS05310 (WP_000602430.1, 255 aa)
Not found in this genome: RpoE (COG1595), RpoE (COG3343), RpoEps (COG5503), RpoF (COG1460), RPB5 (COG2012), RPB7 (COG1095), RPB9 (COG1594), RPB11 (COG1761), RPC10 (COG1996)

Pathway or system: RNA polymerase.
